Valine, leucine and isoleucine biosynthesis - Burkholderia dolosa
KEGG pathway bdl00290
Organism: Burkholderia dolosa (Prokaryotes > Bacteria > Betaproteobacteria > Burkholderia)
Projected from a reference pathway through KEGG orthologs, so not all of it need apply to this organism.
Class: Metabolism > Amino acid metabolism

## Valine/isoleucine biosynthesis, pyruvate => valine / 2-oxobutanoate => isoleucine (module M00019, complete in this genome)
1) Pyruvate => (S)-2-Acetolactate. (S)-2-Acetolactate + CO2 <=> 2 Pyruvate (R00226, EC 2.2.1.6). Catalysed by acetolactate synthase I/II/III large subunit: AK34_2948, AK34_3788, AK34_4629, ilvB (AK34_845); acetolactate synthase I/III small subunit: ilvN (AK34_846).
2) (S)-2-Acetolactate <=> 3-Hydroxy-3-methyl-2-oxobutanoic acid (R05071, EC 1.1.1.86). Catalysed by ketol-acid reductoisomerase: ilvC (AK34_847).
3) 3-Hydroxy-3-methyl-2-oxobutanoic acid <=> (R)-2,3-Dihydroxy-3-methylbutanoate. (R)-2,3-Dihydroxy-3-methylbutanoate + NADP+ <=> 3-Hydroxy-3-methyl-2-oxobutanoic acid + NADPH + H+ (R04440, EC 1.1.1.86). Catalysed by ketol-acid reductoisomerase: ilvC.
Alternative to steps 2-3: (S)-2-Acetolactate => (R)-2,3-Dihydroxy-3-methylbutanoate. (R)-2,3-Dihydroxy-3-methylbutanoate + NADP+ <=> (S)-2-Acetolactate + NADPH + H+ (R04439, EC 1.1.1.86). Catalysed by ketol-acid reductoisomerase: ilvC.
4) (R)-2,3-Dihydroxy-3-methylbutanoate => 3-Methyl-2-oxobutanoic acid. (R)-2,3-Dihydroxy-3-methylbutanoate <=> 3-Methyl-2-oxobutanoic acid + H2O (R04441, EC 4.2.1.9). Catalysed by dihydroxy-acid dehydratase: AK34_1132, ilvD (AK34_4218), ilvD (AK34_617).
5) 3-Methyl-2-oxobutanoic acid => L-Valine. L-Valine + 2-Oxoglutarate <=> 3-Methyl-2-oxobutanoic acid + L-Glutamate (R01214, EC 2.6.1.42). Catalysed by branched-chain amino acid aminotransferase: ilvE (AK34_459).
6) New starting compound: 2-Oxobutanoate => (S)-2-Aceto-2-hydroxybutanoate. Pyruvate + 2-Oxobutanoate <=> (S)-2-Aceto-2-hydroxybutanoate + CO2 (R08648, EC 2.2.1.6). Catalysed by acetolactate synthase I/II/III large subunit: AK34_2948, AK34_3788, AK34_4629, ilvB; acetolactate synthase I/III small subunit: ilvN.
7) (S)-2-Aceto-2-hydroxybutanoate <=> (R)-3-Hydroxy-3-methyl-2-oxopentanoate (R05069, EC 1.1.1.86). Catalysed by ketol-acid reductoisomerase: ilvC.
8) (R)-3-Hydroxy-3-methyl-2-oxopentanoate <=> (R)-2,3-Dihydroxy-3-methylpentanoate. (R)-2,3-Dihydroxy-3-methylpentanoate + NADP+ <=> (R)-3-Hydroxy-3-methyl-2-oxopentanoate + NADPH + H+ (R05068, EC 1.1.1.86). Catalysed by ketol-acid reductoisomerase: ilvC.
9) (R)-2,3-Dihydroxy-3-methylpentanoate => (S)-3-Methyl-2-oxopentanoic acid. (R)-2,3-Dihydroxy-3-methylpentanoate <=> (S)-3-Methyl-2-oxopentanoic acid + H2O (R05070, EC 4.2.1.9). Catalysed by dihydroxy-acid dehydratase: AK34_1132, ilvD.
10) (S)-3-Methyl-2-oxopentanoic acid => L-Isoleucine. L-Isoleucine + 2-Oxoglutarate <=> (S)-3-Methyl-2-oxopentanoic acid + L-Glutamate (R02199, EC 2.6.1.42). Catalysed by branched-chain amino acid aminotransferase: ilvE.

## Leucine biosynthesis, 2-oxoisovalerate => 2-oxoisocaproate (module M00432, complete in this genome)
1) 3-Methyl-2-oxobutanoic acid + Acetyl-CoA => alpha-Isopropylmalate. alpha-Isopropylmalate + CoA <=> Acetyl-CoA + 3-Methyl-2-oxobutanoic acid + H2O (R01213, EC 2.3.3.13). Catalysed by 2-isopropylmalate synthase: leuA (AK34_291), leuA (AK34_850).
2) alpha-Isopropylmalate <=> (2R,3S)-3-Isopropylmalate. alpha-Isopropylmalate <=> 2-Isopropylmaleate + H2O (R03968, EC 4.2.1.33). Catalysed by 3-isopropylmalate/(R)-2-methylmalate dehydratase large subunit: leuC (AK34_3501), leuC (AK34_4477); 3-isopropylmalate/(R)-2-methylmalate dehydratase small subunit: leuD (AK34_3502), leuD (AK34_4476). Then: (2R,3S)-3-Isopropylmalate <=> 2-Isopropylmaleate + H2O (R04001, EC 4.2.1.33). Catalysed by 3-isopropylmalate/(R)-2-methylmalate dehydratase large subunit: leuC; 3-isopropylmalate/(R)-2-methylmalate dehydratase small subunit: leuD.
3) (2R,3S)-3-Isopropylmalate => 4-Methyl-2-oxopentanoate. (2R,3S)-3-Isopropylmalate + NAD+ <=> (2S)-2-Isopropyl-3-oxosuccinate + NADH + H+ (R04426, EC 1.1.1.85). Catalysed by 3-isopropylmalate dehydrogenase: leuB (AK34_4475). Then: 4-Methyl-2-oxopentanoate + CO2 <=> (2S)-2-Isopropyl-3-oxosuccinate (R01652). Non-enzymatic.

## Isoleucine biosynthesis, pyruvate => 2-oxobutanoate (module M00535, partly present)
1) Pyruvate => (R)-2-Methylmalate. Reaction R07399. No gene is listed for this step.
2) (R)-2-Methylmalate => 2-Methylmaleate. (R)-2-Methylmalate <=> 2-Methylmaleate + H2O (R03896, EC 4.2.1.35). Catalysed by 3-isopropylmalate/(R)-2-methylmalate dehydratase large subunit: leuC; 3-isopropylmalate/(R)-2-methylmalate dehydratase small subunit: leuD.
3) 2-Methylmaleate => D-erythro-3-Methylmalate. 2-Methylmaleate + H2O <=> D-erythro-3-Methylmalate (R03898, EC 4.2.1.35). Catalysed by 3-isopropylmalate/(R)-2-methylmalate dehydratase large subunit: leuC; 3-isopropylmalate/(R)-2-methylmalate dehydratase small subunit: leuD.
4) D-erythro-3-Methylmalate => 2-Oxobutanoate. 2-Oxobutanoate + CO2 + NADH + H+ <=> D-erythro-3-Methylmalate + NAD+ (R00994, EC 1.1.1.85). Catalysed by 3-isopropylmalate dehydrogenase: leuB.

## Further reactions
L-Threonine => 2-Oxobutanoate. L-Threonine <=> 2-Oxobutanoate + Ammonia (R00996, EC 4.3.1.19). Catalysed by threonine dehydratase: psdht (AK34_1175), ilvA (AK34_353), eutB (AK34_5358).
3-Methyl-2-oxobutanoic acid <=> L-Valine. L-Valine + Pyruvate <=> 3-Methyl-2-oxobutanoic acid + L-Alanine (R01215, EC 2.6.1.66). Catalysed by alanine-synthesizing transaminase: AK34_1269.
L-Leucine <=> 4-Methyl-2-oxopentanoate. L-Leucine + 2-Oxoglutarate <=> 4-Methyl-2-oxopentanoate + L-Glutamate (R01090, EC 2.6.1.42). Catalysed by branched-chain amino acid aminotransferase: ilvE.

## Modules complete in this genome
Valine/isoleucine biosynthesis, pyruvate => valine / 2-oxobutanoate => isoleucine (M00019)
Isoleucine biosynthesis, threonine => 2-oxobutanoate => isoleucine (M00570)
Leucine biosynthesis, 2-oxoisovalerate => 2-oxoisocaproate (M00432)
